A KEGG organism pathway
Organism: Arcobacter sp. L (Prokaryotes > Bacteria > Campylobacterota > Arcobacter)
Projected from a reference pathway through KEGG orthologs, so not all of it need apply to this organism.

## Reaction sequence 1
Step 1: Oxaloacetate => Phosphoenolpyruvate. ATP + Oxaloacetate <=> ADP + Phosphoenolpyruvate + CO2 (R00341, EC 4.1.1.49). Catalysed by phosphoenolpyruvate carboxykinase (ATP): ABLL_1555.
Step 2: Phosphoenolpyruvate <=> 2-Phospho-D-glycerate. 2-Phospho-D-glycerate <=> Phosphoenolpyruvate + H2O (R00658, EC 4.2.1.11). Catalysed by enolase 1/2/3: ABLL_2691.
Step 3: 2-Phospho-D-glycerate <=> 3-Phospho-D-glycerate (R01518, EC 5.4.2.12). Catalysed by 2,3-bisphosphoglycerate-independent phosphoglycerate mutase: ABLL_2480.
Step 4: 3-Phospho-D-glycerate <=> 3-Phospho-D-glyceroyl phosphate. ATP + 3-Phospho-D-glycerate <=> ADP + 3-Phospho-D-glyceroyl phosphate (R01512, EC 2.7.2.3). Catalysed by phosphoglycerate kinase: ABLL_2608.
Step 5: 3-Phospho-D-glyceroyl phosphate <=> D-Glyceraldehyde 3-phosphate. D-Glyceraldehyde 3-phosphate + Orthophosphate + NAD+ <=> 3-Phospho-D-glyceroyl phosphate + NADH + H+ (R01061, EC 1.2.1.12). Catalysed by glyceraldehyde 3-phosphate dehydrogenase (phosphorylating): ABLL_2609.
Step 6: D-Glyceraldehyde 3-phosphate <=> Glycerone phosphate (R01015, EC 5.3.1.1). Catalysed by triosephosphate isomerase (TIM): ABLL_2607.
Step 7: Glycerone phosphate + D-Glyceraldehyde 3-phosphate <=> D-Fructose 1,6-bisphosphate. D-Fructose 1,6-bisphosphate <=> Glycerone phosphate + D-Glyceraldehyde 3-phosphate (R01068, EC 4.1.2.13). Catalysed by fructose-bisphosphate aldolase, class II: ABLL_0506.
Step 8: D-Fructose 1,6-bisphosphate => D-Fructose 6-phosphate. D-Fructose 1,6-bisphosphate + H2O <=> D-Fructose 6-phosphate + Orthophosphate (R00762, EC 3.1.3.11). Catalysed by fructose-1,6-bisphosphatase I: ABLL_1547.

## Reaction sequence 2
Step 1: Pyruvate + Thiamin diphosphate => 2-(alpha-Hydroxyethyl)thiamine diphosphate. Pyruvate + Thiamin diphosphate <=> 2-(alpha-Hydroxyethyl)thiamine diphosphate + CO2 (R00014, EC 1.2.4.1). Catalysed by pyruvate dehydrogenase E1 component: ABLL_1681.
Step 2: 2-(alpha-Hydroxyethyl)thiamine diphosphate + Enzyme N6-(lipoyl)lysine <=> [Dihydrolipoyllysine-residue acetyltransferase] S-acetyldihydrolipoyllysine + Thiamin diphosphate (R03270, EC 1.2.4.1). Catalysed by pyruvate dehydrogenase E1 component: ABLL_1681.
Step 3: [Dihydrolipoyllysine-residue acetyltransferase] S-acetyldihydrolipoyllysine <=> Acetyl-CoA + Enzyme N6-(dihydrolipoyl)lysine. Acetyl-CoA + Enzyme N6-(dihydrolipoyl)lysine <=> CoA + [Dihydrolipoyllysine-residue acetyltransferase] S-acetyldihydrolipoyllysine (R02569, EC 2.3.1.12). Catalysed by pyruvate dehydrogenase E2 component (dihydrolipoyllysine-residue acetyltransferase): ABLL_1682.
* Alternative to steps 1-3: Pyruvate => Acetyl-CoA. Pyruvate + CoA + NAD+ <=> Acetyl-CoA + CO2 + NADH + H+ (R00209, EC 1.2.1.104). Catalysed by pyruvate dehydrogenase E1 component: ABLL_1681; dihydrolipoyl dehydrogenase: ABLL_1683; pyruvate dehydrogenase E2 component (dihydrolipoyllysine-residue acetyltransferase): ABLL_1682. Alternatively: 2 Reduced ferredoxin + Acetyl-CoA + CO2 + 2 H+ <=> 2 Oxidized ferredoxin + Pyruvate + CoA (R01196, EC 1.2.7.1, 1.2.7.11). Catalysed by pyruvate ferredoxin oxidoreductase alpha subunit: ABLL_0241; pyruvate ferredoxin oxidoreductase beta subunit: ABLL_0240; pyruvate ferredoxin oxidoreductase delta subunit: ABLL_0242; 2-oxoglutarate/2-oxoacid ferredoxin oxidoreductase subunit alpha: ABLL_1091; 2-oxoglutarate/2-oxoacid ferredoxin oxidoreductase subunit beta: ABLL_1090. Alternatively: Pyruvate + CoA + Oxidized flavodoxin <=> Acetyl-CoA + CO2 + Reduced flavodoxin (R10866, EC 1.2.8.1). Catalysed by pyruvate synthase (flavodoxin) subunit B: ABLL_0240; pyruvate synthase (flavodoxin) subunit D: ABLL_0242.
Step 4: Enzyme N6-(dihydrolipoyl)lysine <=> Enzyme N6-(lipoyl)lysine. Enzyme N6-(dihydrolipoyl)lysine + NAD+ <=> Enzyme N6-(lipoyl)lysine + NADH + H+ (R07618, EC 1.8.1.4). Catalysed by dihydrolipoyl dehydrogenase: ABLL_1683.

## Reaction sequence 3 (genes listed for only part of it)
Step 1: alpha-D-Glucose => alpha-D-Glucose 6-phosphate. Reaction R01786 or R02189 or R09085. No gene is listed for this step.
Step 2: alpha-D-Glucose 6-phosphate <=> D-Fructose 6-phosphate (R13199, EC 5.3.1.9). Catalysed by glucose-6-phosphate isomerase: ABLL_1068.
Step 3: D-Fructose 6-phosphate => D-Fructose 1,6-bisphosphate. Reaction R00756 or R05805. No gene is listed for this step.
Step 4: D-Fructose 1,6-bisphosphate <=> Glycerone phosphate + D-Glyceraldehyde 3-phosphate. Reaction R01068 (ABLL_0506), as in step 7 of reaction sequence 1.
Step 5: Glycerone phosphate <=> D-Glyceraldehyde 3-phosphate. Reaction R01015 (ABLL_2607), as in step 6 of reaction sequence 1.
Step 6: D-Glyceraldehyde 3-phosphate <=> 3-Phospho-D-glyceroyl phosphate. Reaction R01061 (ABLL_2609), as in step 5 of reaction sequence 1.
Step 7: 3-Phospho-D-glyceroyl phosphate <=> 3-Phospho-D-glycerate. Reaction R01512 (ABLL_2608), as in step 4 of reaction sequence 1.
Step 8: 3-Phospho-D-glycerate <=> 2-Phospho-D-glycerate. Reaction R01518 (ABLL_2480), as in step 3 of reaction sequence 1.
Step 9: 2-Phospho-D-glycerate <=> Phosphoenolpyruvate. Reaction R00658 (ABLL_2691), as in step 2 of reaction sequence 1.
Step 10: Phosphoenolpyruvate => Pyruvate. ATP + Pyruvate <=> ADP + Phosphoenolpyruvate (R00200, EC 2.7.1.40). Catalysed by pyruvate kinase: ABLL_0393.

## Further reactions
* alpha-D-Glucose 6-phosphate <=> beta-D-Glucose 6-phosphate (R02739, EC 5.3.1.9). Catalysed by glucose-6-phosphate isomerase: ABLL_1068.
* alpha-D-Glucose 6-phosphate <=> beta-D-Fructose 6-phosphate (R02740, EC 5.3.1.9). Catalysed by glucose-6-phosphate isomerase: ABLL_1068.
* Acetate => Acetyl-CoA. ATP + Acetate + CoA <=> AMP + Diphosphate + Acetyl-CoA (R00235, EC 6.2.1.1). Catalysed by acetyl-CoA synthetase: ABLL_2356.
* Acetaldehyde <=> Acetate. Acetaldehyde + NADP+ + H2O <=> Acetate + NADPH + H+ (R00711, EC 1.2.1.-). Catalysed by aldehyde dehydrogenase: ABLL_0509.
* D-Glucose 1-phosphate <=> alpha-D-Glucose 6-phosphate (R00959, EC 5.4.2.2). Catalysed by phosphomannomutase / phosphoglucomutase: ABLL_1070, ABLL_2259.

## Other genes on the map
* ABLL_0192: glyceraldehyde-3-phosphate dehydrogenase

This pathway is Glycolysis / Gluconeogenesis - Arcobacter sp. L.
KEGG pathway arc00010
Class: Metabolism > Carbohydrate metabolism

## Modules complete in this genome
* Glycolysis, core module involving three-carbon compounds (M00002)
* Gluconeogenesis, oxaloacetate => fructose-6P (M00003)
* Pyruvate oxidation, pyruvate => acetyl-CoA (M00307)
